Calvin cycle in Phoenix dactylifera

Class: Carbohydrate biosynthesis. Proteins placed by automatic annotation (unreviewed entries).

Member: phosphoribulokinase (EC 2.7.1.19). Genes: LOC103706299 (A0A8B7BZK8), LOC103720990 (A0A8B7CYB0), LOC103723861 (A0A8B7D5A2)
  D-ribulose 5-phosphate + ATP = D-ribulose 1,5-bisphosphate + ADP + H(+) [RHEA:19365]
